Selenocysteinyl-tRNA(Sec) biosynthesis in Listeria monocytogenes 10403S

Class: Aminoacyl-tRNA biosynthesis. Proteins placed by automatic annotation (unreviewed entries).

Sub-pathway: L-seryl-tRNA(Sec) from L-serine and tRNA(Sec)
Step 1 of 1: serine--tRNA ligase (EC 6.1.1.11). Genes: serS (LMRG_01949, A0A0H3GJQ2)
  tRNA(Ser) + L-serine + ATP = L-seryl-tRNA(Ser) + AMP + diphosphate + H(+) [RHEA:12292]
  tRNA(Sec) + L-serine + ATP = L-seryl-tRNA(Sec) + AMP + diphosphate + H(+) [RHEA:42580]
